Mureine biosynthesis in Thermodesulfobacterium geofontis OPF15

Genome GCF_000215975.1 (Thermodesulfobacteriota); 11 of 11 orthologous groups present.

- MurA, UDP-N-acetylglucosamine enolpyruvyl transferase (COG0766; EC 2.5.1.7): TOPB45_RS04360 (WP_013909640.1, 422 aa)
- MurB, UDP-N-acetylmuramate dehydrogenase (COG0812; 1.3.1.98): TOPB45_RS04865 (WP_013909740.1, 310 aa)
- MurC, UDP-N-acetylmuramate-alanine ligase (COG0773; EC 6.3.2.8): TOPB45_RS04775 (WP_013909722.1, 471 aa), TOPB45_RS04860 (WP_013909739.1, 464 aa)
- MurD, UDP-N-acetylmuramoylalanine-D-glutamate ligase (COG0771; EC 6.3.2.9): TOPB45_RS04850 (WP_013909737.1, 467 aa)
- MurE, UDP-N-acetylmuramyl tripeptide synthase (COG0769; EC 6.3.2.13): TOPB45_RS04835 (WP_013909734.1, 497 aa)
- MurF, UDP-N-acetylmuramyl pentapeptide synthase (COG0770; EC 6.3.2.10): TOPB45_RS04840 (WP_013909735.1, 471 aa)
- Rfe, UDP-N-acetylmuramyl pentapeptide phosphotransferase/UDP-N-acetylglucosamine-1-phosphate transferase (COG0472; EC 2.7.8.13): TOPB45_RS04845 (WP_013909736.1, 359 aa)
- MurG, UDP-N-acetylglucosamine:LPS N-acetylglucosamine transferase (COG0707; EC 2.4.1.227): TOPB45_RS04855 (WP_013909738.1, 361 aa)
- MurI, Glutamate racemase (COG0796; EC 5.1.1.3): TOPB45_RS00695 (WP_013908953.1, 263 aa)
- DdlA, D-alanine-D-alanine ligase (COG1181; EC 6.3.2.4): TOPB45_RS05275 (WP_013909814.1, 312 aa)
- Alr, Alanine racemase (COG0787; EC 5.1.1.1): TOPB45_RS08320 (WP_236608033.1, 362 aa)
